Multi-process regulation > Programmed Cell Death (PCD) system > CPR5-CKI signalling pathway > cyclin-dependent kinase inhibitor (SIM)
Acer truncatum, MapMan bin assignment (PLAZA 5.0)

Identifier: 27.2.9.2
Parent bin: Multi-process regulation > Programmed Cell Death (PCD) system > CPR5-CKI signalling pathway

Genes assigned to this bin (2):
- Atru.chr12.921
- Atru.chr3.3495
